Organism: Microbacterium aurantiacum. Proteins placed by automatic annotation (unreviewed entries).

Member: purine-nucleoside phosphorylase (EC 2.4.2.1). Genes: XI38_07865 (A0A0M8MF18)
  a purine 2'-deoxy-D-ribonucleoside + phosphate = a purine nucleobase + 2-deoxy-alpha-D-ribose 1-phosphate [RHEA:36431]

Pathway: purine nucleoside salvage (purine metabolism) in Microbacterium aurantiacum.
